AGORA2 Enterobacter mori LMG 25706: Glycerophospholipid metabolism (part 2 of 2)
Organism: Enterobacter mori LMG 25706
176 reactions and 26 genes.

- Water + Phosphatidylglycerophosphate (14-methyl-hexadecanoyl, anteiso-C17) -> Phosphatidylglycerol (14-methyl-hexadecanoyl, anteiso-C17) + hydrogenphosphate in the cytosol. anteisoheptadecanoyl-Phosphatidylglycerophosphate phosphohydrolase (EC 3.1.3.27), encoded by ENTMO_RS0113540.
- CDP-1,2-dianteisoheptadecanoylglycerol (14-methyl-hexadecanoyl, anteiso-C17) + L-serine -> CMP + proton + Phosphatidylserine (14-methyl-hexadecanoyl, anteiso-C17) in the cytosol. anteisoheptadecanoyl-CDPdiacylglycerol-serine O-phosphatidyltransferase (EC 2.7.8.8), encoded by ENTMO_RS0118175.
- proton + Phosphatidylserine (14-methyl-hexadecanoyl, anteiso-C17) -> Carbon dioxide + Phosphatidylethanolamine (14-methyl-hexadecanoyl, anteiso-C17) in the cytosol. anteisoheptadecanoyl-phosphatidylserine decarboxylase (EC 4.1.1.65), encoded by ENTMO_RS0104860.
- fa12coa,Anteiso-C17:0 CoA Anteisoheptadecanoyl-CoA + Glycerol 3-phosphate -> 1-anteisoheptadecanoyl-sn-glycerol 3-phosphate (14-methyl-hexadecanoyl, anteiso-C17) + Coenzyme A in the cytosol. anteisoheptadecanoyl-glycerol-3-phosphate O-acyltransferase (EC 2.3.1.15), encoded by ENTMO_RS0109340 and ENTMO_RS0120720.
- sn-Glycero-3-phosphocholine + Water -> Choline + Glycerol 3-phosphate + proton in the cytosol. Glycerophosphodiester Phosphodiesterase (Glycerophosphocholine) (EC 3.1.4.2, 3.1.4.46), encoded by ENTMO_RS0122420 or ENTMO_RS0116765.
- Dodecanoyl-ACP (n-C12:0ACP) + Glycerol 3-phosphate -> 1-acyl-sn-glycerol 3-phosphate(2-) + acyl carrier protein in the cytosol. glycerol-3-phosphate acyltransferase (C12:0) (EC 2.3.1.15), encoded by ENTMO_RS0109340 and ENTMO_RS0120720.
- 1-acyl-sn-glycerol 3-phosphate(2-) + Dodecanoyl-ACP (n-C12:0ACP) -> acyl carrier protein + 1,2-didodecanoyl-sn-glycerol 3-phosphate in the cytosol. 1-tetradecanoyl-sn-glycerol 3-phosphate O-acyltransferase (n-C12:0) (EC 2.3.1.51), encoded by ENTMO_RS0120515.
- CTP + proton + 1,2-didodecanoyl-sn-glycerol 3-phosphate -> CDP-1,2-didodecanoylglycerol + Diphosphate in the cytosol. CDP-diacylglycerol synthetase (n-C12:0) (EC 2.7.7.41), encoded by ENTMO_RS0102095.
- CDP-1,2-didodecanoylglycerol + Water -> CMP + 2 proton + 1,2-didodecanoyl-sn-glycerol 3-phosphate in the cytosol. CDP-Diacylglycerol pyrophostatase (n-C12:0) (EC 3.6.1.26), encoded by ENTMO_RS0123365.
- CDP-1,2-didodecanoylglycerol + Glycerol 3-phosphate -> CMP + proton + Phosphatidylglycerophosphate (didodecanoyl, n-C12:0) in the cytosol. Phosphatidylglycerol synthase (n-C12:0) (EC 2.7.8.5), encoded by ENTMO_RS0114765.
- Water + Phosphatidylglycerophosphate (didodecanoyl, n-C12:0) -> Phosphatidylglycerol (didodecanoyl, n-C12:0) + hydrogenphosphate in the cytosol. phosphatidylglycerol phosphate phosphatase (n-C14:0) (EC 3.1.3.27), encoded by ENTMO_RS0113540.
- CDP-1,2-didodecanoylglycerol + L-serine -> CMP + proton + phosphatidylserine (didodecanoyl, n-C12:0) in the cytosol. Phosphatidylserine syntase (n-C12:0) (EC 2.7.8.8), encoded by ENTMO_RS0118175.
- proton + phosphatidylserine (didodecanoyl, n-C12:0) -> Carbon dioxide + phosphatidylethanolamine (didodecanoyl, n-C12:0) in the cytosol. Phosphatidylserine decarboxylase (n-C12:0) (EC 4.1.1.65), encoded by ENTMO_RS0104860.
- 1-acyl-sn-glycerol 3-phosphate(2-) + Water -> laurate + Glycerol 3-phosphate + proton in the cytosol. Lysophospholipase L1 (2-acylglycerophosphotidate, n-C12:0) (EC 3.1.1.5), encoded by ENTMO_RS0100845.
- Glycerol 3-phosphate + Myristoyl-ACP (n-C14:0ACP) -> 1-tetradecanoyl-sn-glycerol 3-phosphate + acyl carrier protein in the cytosol. glycerol-3-phosphate acyltransferase (C14:0) (EC 2.3.1.15), encoded by ENTMO_RS0109340 and ENTMO_RS0120720.
- 1-tetradecanoyl-sn-glycerol 3-phosphate + Myristoyl-ACP (n-C14:0ACP) -> acyl carrier protein + 1,2-ditetradecanoyl-sn-glycerol 3-phosphate in the cytosol. 1-tetradecanoyl-sn-glycerol 3-phosphate O-acyltransferase (n-C14:0) (EC 2.3.1.51), encoded by ENTMO_RS0120515.
- 1-tetradecanoyl-sn-glycerol 3-phosphate + Water -> Glycerol 3-phosphate + proton + tetradecanoate (n-C14:0) in the cytosol. Lysophospholipase L1 (2-acylglycerophosphotidate, n-C14:0) (EC 3.1.1.5), encoded by ENTMO_RS0100845.
- Glycerol 3-phosphate + cis-tetradec-7-enoyl-[acyl-carrier protein] (n-C14:1) -> 1-tetradec-7-enoyl-sn-glycerol 3-phosphate + acyl carrier protein in the cytosol. glycerol-3-phosphate acyltransferase (C14:1) (EC 2.3.1.15), encoded by ENTMO_RS0120720 and ENTMO_RS0109340.
- 1-tetradec-7-enoyl-sn-glycerol 3-phosphate + cis-tetradec-7-enoyl-[acyl-carrier protein] (n-C14:1) -> acyl carrier protein + 1,2-ditetradec-7-enoyl-sn-glycerol 3-phosphate in the cytosol. 1-tetradec-7-enoyl-sn-glycerol 3-phosphate O-acyltransferase (n-C14:1) (EC 2.3.1.51), encoded by ENTMO_RS0120515.
- CTP + proton + 1,2-ditetradec-7-enoyl-sn-glycerol 3-phosphate -> CDP-1,2-ditetradec-7-enoylglycerol + Diphosphate in the cytosol. CDP-diacylglycerol synthetase (n-C14:1) (EC 2.7.7.41), encoded by ENTMO_RS0102095.
- CDP-1,2-ditetradec-7-enoylglycerol + Water -> CMP + 2 proton + 1,2-ditetradec-7-enoyl-sn-glycerol 3-phosphate in the cytosol. CDP-Diacylglycerol pyrophostatase (n-C14:1) (EC 3.6.1.26), encoded by ENTMO_RS0123365.
- CDP-1,2-ditetradec-7-enoylglycerol + Glycerol 3-phosphate -> CMP + proton + Phosphatidylglycerophosphate (ditetradec-7-enoyl, n-C14:1) in the cytosol. Phosphatidylglycerol synthase (n-C14:1) (EC 2.7.8.5), encoded by ENTMO_RS0114765.
- Water + Phosphatidylglycerophosphate (ditetradec-7-enoyl, n-C14:1) -> Phosphatidylglycerol (ditetradec-7-enoyl, n-C14:1) + hydrogenphosphate in the cytosol. phosphatidylglycerol phosphate phosphatase (n-C14:1) (EC 3.1.3.27), encoded by ENTMO_RS0113540.
- CDP-1,2-ditetradec-7-enoylglycerol + L-serine -> CMP + proton + phosphatidylserine (ditetradec-7-enoyl, n-C14:1) in the cytosol. Phosphatidylserine syntase (n-C14:1) (EC 2.7.8.8), encoded by ENTMO_RS0118175.
- proton + phosphatidylserine (ditetradec-7-enoyl, n-C14:1) -> Carbon dioxide + phosphatidylethanolamine (ditetradec-7-enoyl, n-C14:1) in the cytosol. Phosphatidylserine decarboxylase (n-C14:1) (EC 4.1.1.65), encoded by ENTMO_RS0104860.
- 1-tetradec-7-enoyl-sn-glycerol 3-phosphate + Water -> Glycerol 3-phosphate + proton + tetradecenoate (n-C14:1) in the cytosol. Lysophospholipase L1 (2-acylglycerophosphotidate, n-C14:1) (EC 3.1.1.5), encoded by ENTMO_RS0100845.
- Glycerol 3-phosphate + Palmitoyl-ACP (n-C16:0ACP) -> 1-hexadecanoyl-sn-glycerol 3-phosphate + acyl carrier protein in the cytosol. glycerol-3-phosphate acyltransferase (C16:0) (EC 2.3.1.15), encoded by ENTMO_RS0120720 and ENTMO_RS0109340.
- 1-hexadecanoyl-sn-glycerol 3-phosphate + Palmitoyl-ACP (n-C16:0ACP) -> acyl carrier protein + 1,2-dihexadecanoyl-sn-glycerol 3-phosphate in the cytosol. 1-hexadecanoyl-sn-glycerol 3-phosphate O-acyltransferase (n-C16:0) (EC 2.3.1.51), encoded by ENTMO_RS0120515.
- 1-hexadecanoyl-sn-glycerol 3-phosphate + Water -> Glycerol 3-phosphate + proton + Hexadecanoate (n-C16:0) in the cytosol. Lysophospholipase L1 (2-acylglycerophosphotidate, n-C16:0) (EC 3.1.1.5), encoded by ENTMO_RS0100845.
- Glycerol 3-phosphate + cis-hexadec-9-enoyl-[acyl-carrier protein] (n-C16:1) -> 1-hexadec-9-enoyl-sn-glycerol 3-phosphate + acyl carrier protein in the cytosol. glycerol-3-phosphate acyltransferase (C16:1) (EC 2.3.1.15), encoded by ENTMO_RS0109340 and ENTMO_RS0120720.
- 1-hexadec-9-enoyl-sn-glycerol 3-phosphate + cis-hexadec-9-enoyl-[acyl-carrier protein] (n-C16:1) -> acyl carrier protein + 1,2-dihexadec-9-enoyl-sn-glycerol 3-phosphate in the cytosol. 1-hexadec-7-enoyl-sn-glycerol 3-phosphate O-acyltransferase (n-C16:1) (EC 2.3.1.51), encoded by ENTMO_RS0120515.
- CTP + proton + 1,2-dihexadec-9-enoyl-sn-glycerol 3-phosphate -> CDP-1,2-dihexadec-9-enoylglycerol + Diphosphate in the cytosol. CDP-diacylglycerol synthetase (n-C16:1) (EC 2.7.7.41), encoded by ENTMO_RS0102095.
- CDP-1,2-dihexadec-9-enoylglycerol + Water -> CMP + 2 proton + 1,2-dihexadec-9-enoyl-sn-glycerol 3-phosphate in the cytosol. CDP-Diacylglycerol pyrophostatase (n-C16:1) (EC 3.6.1.26), encoded by ENTMO_RS0123365.
- CDP-1,2-dihexadec-9-enoylglycerol + Glycerol 3-phosphate -> CMP + proton + Phosphatidylglycerophosphate (dihexadec-9-enoyl, n-C16:1) in the cytosol. Phosphatidylglycerol synthase (n-C16:1) (EC 2.7.8.5), encoded by ENTMO_RS0114765.
- Water + Phosphatidylglycerophosphate (dihexadec-9-enoyl, n-C16:1) -> Phosphatidylglycerol (dihexadec-9-enoyl, n-C16:1) + hydrogenphosphate in the cytosol. phosphatidylglycerol phosphate phosphatase (n-C16:1) (EC 3.1.3.27), encoded by ENTMO_RS0113540.
- CDP-1,2-dihexadec-9-enoylglycerol + L-serine -> CMP + proton + phosphatidylserine (dihexadec-9-enoyl, n-C16:1) in the cytosol. Phosphatidylserine syntase (n-C16:1) (EC 2.7.8.8), encoded by ENTMO_RS0118175.
- proton + phosphatidylserine (dihexadec-9-enoyl, n-C16:1) -> Carbon dioxide + phosphatidylethanolamine (dihexadec-9enoyl, n-C16:1) in the cytosol. Phosphatidylserine decarboxylase (n-C16:1) (EC 4.1.1.65), encoded by ENTMO_RS0104860.
- 1-hexadec-9-enoyl-sn-glycerol 3-phosphate + Water -> Glycerol 3-phosphate + proton + Hexadecenoate (n-C16:1) in the cytosol. Lysophospholipase L1 (2-acylglycerophosphotidate, n-C16:1) (EC 3.1.1.5), encoded by ENTMO_RS0100845.
- Glycerol 3-phosphate + Octadecanoyl-ACP (n-C18:0ACP) -> 1-octadecanoyl-sn-glycerol 3-phosphate + acyl carrier protein in the cytosol. glycerol-3-phosphate acyltransferase (C18:0) (EC 2.3.1.15), encoded by ENTMO_RS0109340 and ENTMO_RS0120720.
- 1-octadecanoyl-sn-glycerol 3-phosphate + Octadecanoyl-ACP (n-C18:0ACP) -> acyl carrier protein + 1,2-dioctadecanoyl-sn-glycerol 3-phosphate in the cytosol. 1-octadecanoyl-sn-glycerol 3-phosphate O-acyltransferase (n-C18:0) (EC 2.3.1.51), encoded by ENTMO_RS0120515.
- 1-octadecanoyl-sn-glycerol 3-phosphate + Water -> Glycerol 3-phosphate + proton + octadecanoate (n-C18:0) in the cytosol. Lysophospholipase L1 (2-acylglycerophosphotidate, n-C18:0) (EC 3.1.1.5), encoded by ENTMO_RS0100845.
- Glycerol 3-phosphate + cis-octadec-11-enoyl-[acyl-carrier protein] (n-C18:1) -> 1-octadec-11-enoyl-sn-glycerol 3-phosphate + acyl carrier protein in the cytosol. glycerol-3-phosphate acyltransferase (C18:1) (EC 2.3.1.15), encoded by ENTMO_RS0109340 and ENTMO_RS0120720.
- 1-octadec-11-enoyl-sn-glycerol 3-phosphate + cis-octadec-11-enoyl-[acyl-carrier protein] (n-C18:1) -> acyl carrier protein + 1,2-dioctadec-11-enoyl-sn-glycerol 3-phosphate in the cytosol. 1-octadec-7-enoyl-sn-glycerol 3-phosphate O-acyltransferase (n-C18:1) (EC 2.3.1.51), encoded by ENTMO_RS0120515.
- CTP + proton + 1,2-dioctadec-11-enoyl-sn-glycerol 3-phosphate -> CDP-1,2-dioctadec-11-enoylglycerol + Diphosphate in the cytosol. CDP-diacylglycerol synthetase (n-C18:1) (EC 2.7.7.41), encoded by ENTMO_RS0102095.
- CDP-1,2-dioctadec-11-enoylglycerol + Water -> CMP + 2 proton + 1,2-dioctadec-11-enoyl-sn-glycerol 3-phosphate in the cytosol. CDP-Diacylglycerol pyrophostatase (n-C18:1) (EC 3.6.1.26), encoded by ENTMO_RS0123365.
- CDP-1,2-dioctadec-11-enoylglycerol + Glycerol 3-phosphate -> CMP + proton + Phosphatidylglycerophosphate (dioctadec-11-enoyl, n-C18:1) in the cytosol. Phosphatidylglycerol synthase (n-C18:1) (EC 2.7.8.5), encoded by ENTMO_RS0114765.
- Water + Phosphatidylglycerophosphate (dioctadec-11-enoyl, n-C18:1) -> Phosphatidylglycerol (dioctadec-11-enoyl, n-C18:1) + hydrogenphosphate in the cytosol. phosphatidylglycerol phosphate phosphatase (n-C18:1) (EC 3.1.3.27), encoded by ENTMO_RS0113540.
- CDP-1,2-dioctadec-11-enoylglycerol + L-serine -> CMP + proton + phosphatidylserine (dioctadec-11-enoyl, n-C18:1) in the cytosol. Phosphatidylserine syntase (n-C18:1) (EC 2.7.8.8), encoded by ENTMO_RS0118175.
- proton + phosphatidylserine (dioctadec-11-enoyl, n-C18:1) -> Carbon dioxide + phosphatidylethanolamine (dioctadec-11-enoyl, n-C18:1) in the cytosol. Phosphatidylserine decarboxylase (n-C18:1) (EC 4.1.1.65), encoded by ENTMO_RS0104860.
- 1-octadec-11-enoyl-sn-glycerol 3-phosphate + Water -> Glycerol 3-phosphate + proton + octadecenoate (n-C18:1) in the cytosol. Lysophospholipase L1 (2-acylglycerophosphotidate, n-C18:1) (EC 3.1.1.5), encoded by ENTMO_RS0100845.
- Glycerol 3-phosphate + Nicotinamide adenine dinucleotide phosphate -> Dihydroxyacetone phosphate + proton + Nicotinamide adenine dinucleotide phosphate - reduced in the cytosol. glycerol-3-phosphate dehydrogenase (NADP) (EC 1.1.1.94), encoded by ENTMO_RS0101060.
- Glycerol 3-phosphate + Ubiquinone-8 -> Dihydroxyacetone phosphate + Ubiquinol-8 in the cytosol. glycerol-3-phosphate dehydrogenase (ubiquinone-8) (EC 1.1.99.5), encoded by ENTMO_RS0122335 or (ENTMO_RS0116755 and ENTMO_RS0116750).
- Glycerol 3-phosphate + Menaquinone 8 -> Dihydroxyacetone phosphate + Menaquinol 8 in the cytosol. glycerol-3-phosphate dehydrogenase (menaquinone-8) (EC 1.1.99.5), encoded by ENTMO_RS0122335 or (ENTMO_RS0116755 and ENTMO_RS0116750).
- 2-Demethylmenaquinone 8 + Glycerol 3-phosphate -> 2-Demethylmenaquinol 8 + Dihydroxyacetone phosphate in the cytosol. glycerol-3-phosphate dehydrogenase (demethylmenaquinone-8) (EC 1.1.99.5), encoded by ENTMO_RS0122335 or (ENTMO_RS0116750 and ENTMO_RS0116755).
- Flavin adenine dinucleotide oxidized + Glycerol 3-phosphate -> Dihydroxyacetone phosphate + Flavin adenine dinucleotide reduced in the cytosol. glycerol 3 phosphate dehydrogenase FAD irreversible, encoded by ENTMO_RS0116750 or ENTMO_RS0122335 or ENTMO_RS0116755.
- 1-Acyl-sn-glycero-3-phosphoethanolamine (n-C12:0) + Water -> laurate + sn-Glycero-3-phosphoethanolamine + proton in the cytosol. Lysophospholipase L1 (2-acylglycerophosphoethanolamine, n-C12:0) (EC 3.1.1.5), encoded by ENTMO_RS0100845.
- sn-Glycero-3-phosphoethanolamine + Water -> Ethanolamine + Glycerol 3-phosphate + proton in the cytosol. Glycerophosphodiester phosphodiesterase (Glycerophosphoethanolamine) (EC 3.1.4.46), encoded by ENTMO_RS0122420 or ENTMO_RS0116765.
- 1-Acyl-sn-glycero-3-phosphoethanolamine (n-C14:0) + Water -> sn-Glycero-3-phosphoethanolamine + proton + tetradecanoate (n-C14:0) in the cytosol. Lysophospholipase L1 (2-acylglycerophosphoethanolamine, n-C14:0) (EC 3.1.1.5), encoded by ENTMO_RS0100845.
- 1-Acyl-sn-glycero-3-phosphoethanolamine (n-C14:1) + Water -> sn-Glycero-3-phosphoethanolamine + proton + tetradecenoate (n-C14:1) in the cytosol. Lysophospholipase L1 (2-acylglycerophosphoethanolamine, n-C14:1) (EC 3.1.1.5), encoded by ENTMO_RS0100845.
- 1-Acyl-sn-glycero-3-phosphoethanolamine (n-C16:0) + Water -> sn-Glycero-3-phosphoethanolamine + proton + Hexadecanoate (n-C16:0) in the cytosol. Lysophospholipase L1 (2-acylglycerophosphoethanolamine, n-C16:0) (EC 3.1.1.5), encoded by ENTMO_RS0100845.
- 1-Acyl-sn-glycero-3-phosphoethanolamine (n-C16:1) + Water -> sn-Glycero-3-phosphoethanolamine + proton + Hexadecenoate (n-C16:1) in the cytosol. Lysophospholipase L1 (2-acylglycerophosphoethanolamine, n-C16:1) (EC 3.1.1.5), encoded by ENTMO_RS0100845.
- 1-Acyl-sn-glycero-3-phosphoethanolamine (n-C18:0) + Water -> sn-Glycero-3-phosphoethanolamine + proton + octadecanoate (n-C18:0) in the cytosol. Lysophospholipase L1 (2-acylglycerophosphoethanolamine, n-C18:0) (EC 3.1.1.5), encoded by ENTMO_RS0100845.
- 1-Acyl-sn-glycero-3-phosphoethanolamine (n-C18:1) + Water -> sn-Glycero-3-phosphoethanolamine + proton + octadecenoate (n-C18:1) in the cytosol. Lysophospholipase L1 (2-acylglycerophosphoethanolamine, n-C18:1) (EC 3.1.1.5), encoded by ENTMO_RS0100845.
- 1-Acyl-sn-glycero-3-phosphoglycerol (n-C12:0) + Water -> laurate + Glycerophosphoglycerol + proton in the cytosol. Lysophospholipase L1 (2-acylglycerophosphoglycerol, n-C12:0) (EC 3.1.1.5), encoded by ENTMO_RS0100845.
- Glycerophosphoglycerol + Water -> Glycerol 3-phosphate + Glycerol + proton in the cytosol. Glycerophosphodiester phosphodiesterase (Glycerophosphoglycerol) (EC 3.1.4.46), encoded by ENTMO_RS0122420 or ENTMO_RS0116765.
- 1-Acyl-sn-glycero-3-phosphoglycerol (n-C14:0) + Water -> Glycerophosphoglycerol + proton + tetradecanoate (n-C14:0) in the cytosol. Lysophospholipase L1 (2-acylglycerophosphoglycerol, n-C14:0) (EC 3.1.1.5), encoded by ENTMO_RS0100845.
- 1-Acyl-sn-glycero-3-phosphoglycerol (n-C14:1) + Water -> Glycerophosphoglycerol + proton + tetradecenoate (n-C14:1) in the cytosol. Lysophospholipase L1 (2-acylglycerophosphoglycerol, n-C14:1) (EC 3.1.1.5), encoded by ENTMO_RS0100845.
- 1-Acyl-sn-glycero-3-phosphoglycerol (n-C16:0) + Water -> Glycerophosphoglycerol + proton + Hexadecanoate (n-C16:0) in the cytosol. Lysophospholipase L1 (2-acylglycerophosphoglycerol, n-C16:0) (EC 3.1.1.5), encoded by ENTMO_RS0100845.
- 1-Acyl-sn-glycero-3-phosphoglycerol (n-C16:1) + Water -> Glycerophosphoglycerol + proton + Hexadecenoate (n-C16:1) in the cytosol. Lysophospholipase L1 (2-acylglycerophosphoglycerol, n-C16:1) (EC 3.1.1.5), encoded by ENTMO_RS0100845.
- 1-Acyl-sn-glycero-3-phosphoglycerol (n-C18:0) + Water -> Glycerophosphoglycerol + proton + octadecanoate (n-C18:0) in the cytosol. Lysophospholipase L1 (2-acylglycerophosphoglycerol, n-C18:0) (EC 3.1.1.5), encoded by ENTMO_RS0100845.
- 1-Acyl-sn-glycero-3-phosphoglycerol (n-C18:1) + Water -> Glycerophosphoglycerol + proton + octadecenoate (n-C18:1) in the cytosol. Lysophospholipase L1 (2-acylglycerophosphoglycerol, n-C18:1) (EC 3.1.1.5), encoded by ENTMO_RS0100845.
- 2-dodecanoyl-sn-glycerol 3-phosphate + Water -> laurate + Glycerol 3-phosphate + 2 proton in the cytosol. Lysophospholipase L2 (2-acylglycerophosphotidate, n-C12:0) (EC 3.1.1.5), encoded by ENTMO_RS0100845.
- 2-tetradecanoyl-sn-glycerol 3-phosphate + Water -> Glycerol 3-phosphate + 2 proton + tetradecanoate (n-C14:0) in the cytosol. Lysophospholipase L2 (2-acylglycerophosphotidate, n-C14:0) (EC 3.1.1.5), encoded by ENTMO_RS0100845.
- 2-tetradec-7-enoyl-sn-glycerol 3-phosphate + Water -> Glycerol 3-phosphate + 2 proton + tetradecenoate (n-C14:1) in the cytosol. Lysophospholipase L2 (2-acylglycerophosphotidate, n-C14:1) (EC 3.1.1.5), encoded by ENTMO_RS0100845.
- 2-hexadecanoyl-sn-glycerol 3-phosphate + Water -> Glycerol 3-phosphate + 2 proton + Hexadecanoate (n-C16:0) in the cytosol. Lysophospholipase L2 (2-acylglycerophosphotidate, n-C16:0) (EC 3.1.1.5), encoded by ENTMO_RS0100845.
- 2-hexadec-9-enoyl-sn-glycerol 3-phosphate + Water -> Glycerol 3-phosphate + 2 proton + Hexadecenoate (n-C16:1) in the cytosol. Lysophospholipase L2 (2-acylglycerophosphotidate, n-C16:1) (EC 3.1.1.5), encoded by ENTMO_RS0100845.
- 2-octadecanoyl-sn-glycerol 3-phosphate + Water -> Glycerol 3-phosphate + 2 proton + octadecanoate (n-C18:0) in the cytosol. Lysophospholipase L2 (2-acylglycerophosphotidate, n-C18:0) (EC 3.1.1.5), encoded by ENTMO_RS0100845.
- 2-octadec-11-enoyl-sn-glycerol 3-phosphate + Water -> Glycerol 3-phosphate + 2 proton + octadecenoate (n-C18:1) in the cytosol. Lysophospholipase L2 (2-acylglycerophosphotidate, n-C18:1) (EC 3.1.1.5), encoded by ENTMO_RS0100845.
- 2-Acyl-sn-glycero-3-phosphoethanolamine (n-C12:0) + Water -> laurate + sn-Glycero-3-phosphoethanolamine + proton in the cytosol. Lysophospholipase L2 (2-acylglycerophosphoethanolamine, n-C12:0) (EC 3.1.1.5), encoded by ENTMO_RS0100845.
- 2-Acyl-sn-glycero-3-phosphoethanolamine (n-C14:0) + Water -> sn-Glycero-3-phosphoethanolamine + proton + tetradecanoate (n-C14:0) in the cytosol. Lysophospholipase L2 (2-acylglycerophosphoethanolamine, n-C14:0) (EC 3.1.1.5), encoded by ENTMO_RS0100845.
- 2-Acyl-sn-glycero-3-phosphoethanolamine (n-C14:1) + Water -> sn-Glycero-3-phosphoethanolamine + proton + tetradecenoate (n-C14:1) in the cytosol. Lysophospholipase L2 (2-acylglycerophosphoethanolamine, n-C14:1) (EC 3.1.1.5), encoded by ENTMO_RS0100845.
- 2-Acyl-sn-glycero-3-phosphoethanolamine (n-C16:0) + Water -> sn-Glycero-3-phosphoethanolamine + proton + Hexadecanoate (n-C16:0) in the cytosol. Lysophospholipase L2 (2-acylglycerophosphoethanolamine, n-C16:0) (EC 3.1.1.5), encoded by ENTMO_RS0100845.
- 2-Acyl-sn-glycero-3-phosphoethanolamine (n-C16:1) + Water -> sn-Glycero-3-phosphoethanolamine + proton + Hexadecenoate (n-C16:1) in the cytosol. Lysophospholipase L2 (2-acylglycerophosphoethanolamine, n-C16:1) (EC 3.1.1.5), encoded by ENTMO_RS0100845.
- 2-Acyl-sn-glycero-3-phosphoethanolamine (n-C18:0) + Water -> sn-Glycero-3-phosphoethanolamine + proton + octadecanoate (n-C18:0) in the cytosol. Lysophospholipase L2 (2-acylglycerophosphoethanolamine, n-C18:0) (EC 3.1.1.5), encoded by ENTMO_RS0100845.
- 2-Acyl-sn-glycero-3-phosphoethanolamine (n-C18:1) + Water -> sn-Glycero-3-phosphoethanolamine + proton + octadecenoate (n-C18:1) in the cytosol. Lysophospholipase L2 (2-acylglycerophosphoethanolamine, n-C18:1) (EC 3.1.1.5), encoded by ENTMO_RS0100845.
- 2-Acyl-sn-glycero-3-phosphoglycerol (n-C12:0) + Water -> laurate + Glycerophosphoglycerol + proton in the cytosol. Lysophospholipase L2 (2-acylglycerophosphoglycerol, n-C12:0) (EC 3.1.1.5), encoded by ENTMO_RS0100845.
- 2-Acyl-sn-glycero-3-phosphoglycerol (n-C14:0) + Water -> Glycerophosphoglycerol + proton + tetradecanoate (n-C14:0) in the cytosol. Lysophospholipase L2 (2-acylglycerophosphoglycerol, n-C14:0) (EC 3.1.1.5), encoded by ENTMO_RS0100845.
- 2-Acyl-sn-glycero-3-phosphoglycerol (n-C14:1) + Water -> Glycerophosphoglycerol + proton + tetradecenoate (n-C14:1) in the cytosol. Lysophospholipase L2 (2-acylglycerophosphoglycerol, n-C14:1) (EC 3.1.1.5), encoded by ENTMO_RS0100845.
- 2-Acyl-sn-glycero-3-phosphoglycerol (n-C16:0) + Water -> Glycerophosphoglycerol + proton + Hexadecanoate (n-C16:0) in the cytosol. Lysophospholipase L2 (2-acylglycerophosphoglycerol, n-C16:0) (EC 3.1.1.5), encoded by ENTMO_RS0100845.
- 2-Acyl-sn-glycero-3-phosphoglycerol (n-C16:1) + Water -> Glycerophosphoglycerol + proton + Hexadecenoate (n-C16:1) in the cytosol. Lysophospholipase L2 (2-acylglycerophosphoglycerol, n-C16:1) (EC 3.1.1.5), encoded by ENTMO_RS0100845.
- 2-Acyl-sn-glycero-3-phosphoglycerol (n-C18:0) + Water -> Glycerophosphoglycerol + proton + octadecanoate (n-C18:0) in the cytosol. Lysophospholipase L2 (2-acylglycerophosphoglycerol, n-C18:0) (EC 3.1.1.5), encoded by ENTMO_RS0100845.
- 2-Acyl-sn-glycero-3-phosphoglycerol (n-C18:1) + Water -> Glycerophosphoglycerol + proton + octadecenoate (n-C18:1) in the cytosol. Lysophospholipase L2 (2-acylglycerophosphoglycerol, n-C18:1) (EC 3.1.1.5), encoded by ENTMO_RS0100845.